AGORA2 Bacteroides caccae ERR1022396: Vitamin B6 metabolism
Organism: Bacteroides caccae ERR1022396
13 reactions and 8 genes.

- D-Erythrose 4-phosphate + H2O + NAD+ ⇌ 4-Phospho-D-erythronate + 2 H+ + NADH in the cytosol. Erythrose 4-phosphate dehydrogenase (EC 1.2.1.72), encoded by ERR1022396.contigs.RAST.CDS.2535.
- 4-Phospho-D-erythronate + NAD+ ⇌ H+ + NADH + 2-Oxo-3-hydroxy-4-phosphobutanoate in the cytosol. Erythronate 4-phosphate (4per) dehydrogenase (EC 1.1.1.290), encoded by ERR1022396.contigs.RAST.CDS.3162.
- L-glutamate + 2-Oxo-3-hydroxy-4-phosphobutanoate ⇌ 2-Oxoglutarate + O-Phospho-4-hydroxy-L-threonine in the cytosol. O-Phospho-4-hydroxy-L-threonine:2-oxoglutarate aminotransferase (EC 2.6.1.52), encoded by ERR1022396.contigs.RAST.CDS.2104.
- H2O + O-Phospho-4-hydroxy-L-threonine → 4-Hydroxy-L-threonine + phosphate in the cytosol. 4-Hydroxy-L-threonine synthase (EC 4.2.3.1), encoded by ERR1022396.contigs.RAST.CDS.4046.
- NAD+ + O-Phospho-4-hydroxy-L-threonine ⇌ 2-Amino-3-oxo-4-phosphonooxybutyrate + H+ + NADH in the cytosol. NAD-dependent threonine 4-phosphate dehydrogenase (EC 1.1.1.262), encoded by ERR1022396.contigs.RAST.CDS.2426.
- 3-Amino-2-oxopropyl phosphate + 1-deoxy-D-xylulose 5-phosphate → 2 H2O + H+ + Pyridoxine 5-phosphate + phosphate in the cytosol. pyridoxine 5-phosphate synthase (EC 2.6.99.2), encoded by ERR1022396.contigs.RAST.CDS.4003.
- O2 + Pyridoxine 5-phosphate → Hydrogen peroxide + Pyridoxal 5-phosphate in the cytosol. Pyridoxine 5-Phosphate Oxidase (EC 1.4.3.5), encoded by ERR1022396.contigs.RAST.CDS.2666.
- NAD+ + Pyridoxine 5-phosphate → H+ + NADH + Pyridoxal 5-phosphate in the cytosol. pyridoxine 5-phosphate oxidase (anaerboic (EC 1.4.3.5), no gene assigned.
- Glyceraldehyde 3-phosphate + L-glutamine + D-ribulose 5-phosphate(2-) → L-glutamate + 3 H2O + H+ + phosphate + Pyridoxal 5-phosphate in the cytosol. Pyridoxine biosynthesis glutamine amidotransferase (EC 2.4.2.-), no gene assigned.
- ATP + Pyridoxamine → ADP + H+ + Pyridoxamine 5-phosphate in the cytosol. Pyridoxamine Kinase (EC 2.7.1.35), encoded by ERR1022396.contigs.RAST.CDS.1418.
- H2O + O2 + Pyridoxamine 5-phosphate → Hydrogen peroxide + Ammonium + Pyridoxal 5-phosphate in the cytosol. Pyridoxamine 5-Phosphate Oxidase (EC 1.4.3.5), encoded by ERR1022396.contigs.RAST.CDS.2666.
- ATP + Pyridoxal → ADP + H+ + Pyridoxal 5-phosphate in the cytosol. Pyridoxal Kinase (EC 2.7.1.35), encoded by ERR1022396.contigs.RAST.CDS.1418.
- ATP + Pyridoxine → ADP + H+ + Pyridoxine 5-phosphate in the cytosol. Pyridoxine Kinase (EC 2.7.1.35), encoded by ERR1022396.contigs.RAST.CDS.1418.

Genes: ERR1022396.contigs.RAST.CDS.4046, ERR1022396.contigs.RAST.CDS.2535, ERR1022396.contigs.RAST.CDS.2104, ERR1022396.contigs.RAST.CDS.2666, ERR1022396.contigs.RAST.CDS.4003, ERR1022396.contigs.RAST.CDS.3162, ERR1022396.contigs.RAST.CDS.2426, ERR1022396.contigs.RAST.CDS.1418